Organism: Marinobacter psychrophilus. Proteins placed by automatic annotation (unreviewed entries).

Member: D-alanine--D-alanine ligase (EC 6.3.2.4). Genes: ddl (ABA45_04065, A0A0H4I259)
  2 D-alanine + ATP = D-alanyl-D-alanine + ADP + phosphate + H(+) [RHEA:11224]
Member: UDP-N-acetylmuramate dehydrogenase (EC 1.3.1.98). Genes: murB (ABA45_11030, A0A0H4I523)
  UDP-N-acetyl-alpha-D-muramate + NADP(+) = UDP-N-acetyl-3-O-(1-carboxyvinyl)-alpha-D-glucosamine + NADPH + H(+) [RHEA:12248]
Member: glutamate racemase (EC 5.1.1.3). Genes: murI (ABA45_12435, A0A0H4IDP4)
  L-glutamate = D-glutamate [RHEA:12813]
Member: UDP-N-acetylmuramoyl-L-alanine--D-glutamate ligase (EC 6.3.2.9). Genes: murD (ABA45_04045, A0A0H4HYC8)
  UDP-N-acetyl-alpha-D-muramoyl-L-alanine + D-glutamate + ATP = UDP-N-acetyl-alpha-D-muramoyl-L-alanyl-D-glutamate + ADP + phosphate + H(+) [RHEA:16429]
Member: UDP-N-acetylglucosamine 1-carboxyvinyltransferase (EC 2.5.1.7). Genes: murA (ABA45_12675, A0A0H4I605)
  phosphoenolpyruvate + UDP-N-acetyl-alpha-D-glucosamine = UDP-N-acetyl-3-O-(1-carboxyvinyl)-alpha-D-glucosamine + phosphate [RHEA:18681]
Member: UDP-N-acetylmuramate--L-alanine ligase (EC 6.3.2.8). Genes: murC (ABA45_04060, A0A0H4HYD4)
  UDP-N-acetyl-alpha-D-muramate + L-alanine + ATP = UDP-N-acetyl-alpha-D-muramoyl-L-alanine + ADP + phosphate + H(+) [RHEA:23372]
Member: UDP-N-acetylmuramoyl-L-alanyl-D-glutamate--2,6-diaminopimelate ligase (EC 6.3.2.13). Genes: murE (ABA45_04030, A0A0H4I1K4)
  UDP-N-acetyl-alpha-D-muramoyl-L-alanyl-D-glutamate + meso-2,6-diaminopimelate + ATP = UDP-N-acetyl-alpha-D-muramoyl-L-alanyl-gamma-D-glutamyl-meso-2,6-diaminopimelate + ADP + phosphate + H(+) [RHEA:23676]
Member: peptidoglycan glycosyltransferase (EC 2.4.99.28). Genes: ABA45_03010 (A0A0H4HXT8), ABA45_03625 (A0A0H4HY56), mtgA (ABA45_13725, A0A0H4I9C4), ftsW (ABA45_04050, A0A0H4I9G3), mrdB (ABA45_04225, A0A0H4I9K3)
  [GlcNAc-(1->4)-Mur2Ac(oyl-L-Ala-gamma-D-Glu-L-Lys-D-Ala-D-Ala)](n)-di-trans,octa-cis-undecaprenyl diphosphate + beta-D-GlcNAc-(1->4)-Mur2Ac(oyl-L-Ala-gamma-D-Glu-L-Lys-D-Ala-D-Ala)-di-trans,octa-cis-undecaprenyl diphosphate = [GlcNAc-(1->4)-Mur2Ac(oyl-L-Ala-gamma-D-Glu-L-Lys-D-Ala-D-Ala)](n+1)-di-trans,octa-cis-undecaprenyl diphosphate + di-trans,octa-cis-undecaprenyl diphosphate + H(+) [RHEA:23708]
Member: UDP-N-acetylmuramoyl-tripeptide--D-alanyl-D-alanine ligase (EC 6.3.2.10). Genes: murF (ABA45_04035, A0A0H4HYD0)
  D-alanyl-D-alanine + UDP-N-acetyl-alpha-D-muramoyl-L-alanyl-gamma-D-glutamyl-meso-2,6-diaminopimelate + ATP = UDP-N-acetyl-alpha-D-muramoyl-L-alanyl-gamma-D-glutamyl-meso-2,6-diaminopimeloyl-D-alanyl-D-alanine + ADP + phosphate + H(+) [RHEA:28374]
Member: phospho-N-acetylmuramoyl-pentapeptide-transferase (EC 2.7.8.13). Genes: mraY (ABA45_04040, A0A0H4I255)
  UDP-N-acetyl-alpha-D-muramoyl-L-alanyl-gamma-D-glutamyl-meso-2,6-diaminopimeloyl-D-alanyl-D-alanine + di-trans,octa-cis-undecaprenyl phosphate = di-trans,octa-cis-undecaprenyl diphospho-N-acetyl-alpha-D-muramoyl-L-alanyl-D-glutamyl-meso-2,6-diaminopimeloyl-D-alanyl-D-alanine + UMP [RHEA:28386]
Member: undecaprenyldiphospho-muramoylpentapeptide beta-N-acetylglucosaminyltransferase (EC 2.4.1.227). Genes: murG (ABA45_04055, A0A0H4I1K8)
  di-trans,octa-cis-undecaprenyl diphospho-N-acetyl-alpha-D-muramoyl-L-alanyl-D-glutamyl-meso-2,6-diaminopimeloyl-D-alanyl-D-alanine + UDP-N-acetyl-alpha-D-glucosamine = di-trans,octa-cis-undecaprenyl diphospho-[N-acetyl-alpha-D-glucosaminyl-(1->4)]-N-acetyl-alpha-D-muramoyl-L-alanyl-D-glutamyl-meso-2,6-diaminopimeloyl-D-alanyl-D-alanine + UDP + H(+) [RHEA:31227]
Other members. Genes: ABA45_00490 (A0A0H4HWK8), mrdA (ABA45_04220, A0A0H4HYF6), ABA45_05450 (A0A0H4HZ31), ABA45_08525 (A0A0H4I0J3), murJ (ABA45_03775, A0A0H4I592), ABA45_00480 (A0A0H4I7P3), ftsI (ABA45_04025, A0A0H4I9F9), ABA45_04235 (A0A0H4IH35)

Pathway: peptidoglycan biosynthesis (cell wall biogenesis) in Marinobacter psychrophilus.
